(R)-mevalonate biosynthesis in Trypanosoma equiperdum

Class: Metabolic intermediate biosynthesis. Proteins placed by automatic annotation (unreviewed entries).

Sub-pathway: (R)-mevalonate from acetyl-CoA
Step 3 of 3: hydroxymethylglutaryl-CoA reductase (NADPH) (EC 1.1.1.34). Genes: TEOVI_000900900 (A0A1G4HY91)
  (R)-mevalonate + 2 NADP(+) + CoA = (3S)-3-hydroxy-3-methylglutaryl-CoA + 2 NADPH + 2 H(+) [RHEA:15989]
